Pathway: Glycerophospholipid metabolism - Helicobacter mastomyrinus
KEGG pathway hmy00564
Organism: Helicobacter mastomyrinus (Prokaryotes > Bacteria > Campylobacterota > Helicobacter)
Projected from a reference pathway through KEGG orthologs, so not all of it need apply to this organism.
Only part of this genome's gene assignments is listed here.
Class: Metabolism > Lipid metabolism

[Reactions]
CDP-diacylglycerol => Phosphatidylserine. CDP-diacylglycerol + L-Serine <=> CMP + Phosphatidylserine (R01800, EC 2.7.8.8). Catalysed by CDP-diacylglycerol---serine O-phosphatidyltransferase: pssA (V3I05_06200).
1,2-Diacyl-sn-glycerol => Phosphatidate. ATP + 1,2-Diacyl-sn-glycerol <=> ADP + Phosphatidate (R02240, EC 2.7.1.107). Catalysed by diacylglycerol kinase (ATP): V3I05_01700.
sn-Glycerol 3-phosphate => 1-Acyl-sn-glycerol 3-phosphate. Acyl phosphate + sn-Glycerol 3-phosphate <=> 1-Acyl-sn-glycerol 3-phosphate + Orthophosphate (R12241, EC 2.3.1.275). Catalysed by acyl phosphate:glycerol-3-phosphate acyltransferase: plsY (V3I05_06230).
CDP-diacylglycerol => Phosphatidylglycerophosphate. CDP-diacylglycerol + sn-Glycerol 3-phosphate <=> CMP + Phosphatidylglycerophosphate (R01801, EC 2.7.8.5). Catalysed by CDP-diacylglycerol---glycerol-3-phosphate 3-phosphatidyltransferase: pgsA (V3I05_10495).

[Modules complete in this genome]
Phosphatidylethanolamine (PE) biosynthesis, PA => PS => PE (M00093)
